A KEGG organism pathway
Organism: Brevundimonas staleyi (Prokaryotes > Bacteria > Alphaproteobacteria > Brevundimonas)
Genes are placed on KEGG's reference pathway by orthology. The organism may not use every step.

Reaction sequence 1 (genes listed for only part of it)
1) Malonyl-[acyl-carrier protein] => Malonyl-[acp] methyl ester. Reaction R09543. No gene is listed for this step.
2) Malonyl-[acp] methyl ester => 3-Ketoglutaryl-[acp] methyl ester. Malonyl-[acp] methyl ester + Malonyl-[acyl-carrier protein] <=> 3-Ketoglutaryl-[acp] methyl ester + CO2 + Acyl-carrier protein (R10115, EC 2.3.1.179, 2.3.1.41). Catalysed by 3-oxoacyl-[acyl-carrier-protein] synthase I: fabB (ACETK8_03395); 3-oxoacyl-[acyl-carrier-protein] synthase II: fabF (ACETK8_07730).
3) 3-Ketoglutaryl-[acp] methyl ester => 3-Hydroxyglutaryl-[acp] methyl ester. 3-Ketoglutaryl-[acp] methyl ester + NADPH + H+ <=> 3-Hydroxyglutaryl-[acp] methyl ester + NADP+ (R10116, EC 1.1.1.100). Catalysed by 3-oxoacyl-[acyl-carrier protein] reductase: ACETK8_00575, fabG (ACETK8_07720), ACETK8_08020, fabG (ACETK8_14745), ACETK8_17680.
4) 3-Hydroxyglutaryl-[acp] methyl ester => Enoylglutaryl-[acp] methyl ester. 3-Hydroxyglutaryl-[acp] methyl ester <=> Enoylglutaryl-[acp] methyl ester + H2O (R10117, EC 4.2.1.59). Catalysed by 3-hydroxyacyl-[acyl-carrier-protein] dehydratase: fabZ (ACETK8_11610).
5) Enoylglutaryl-[acp] methyl ester => Glutaryl-[acp] methyl ester. Enoylglutaryl-[acp] methyl ester + NADPH + H+ <=> Glutaryl-[acp] methyl ester + NADP+ (R10118, EC 1.3.1.10). Catalysed by enoyl-[acyl-carrier protein] reductase I: ACETK8_03400.
6) Glutaryl-[acp] methyl ester => 3-Ketopimeloyl-[acp] methyl ester. Glutaryl-[acp] methyl ester + Malonyl-[acyl-carrier protein] <=> 3-Ketopimeloyl-[acp] methyl ester + CO2 + Acyl-carrier protein (R10119, EC 2.3.1.179, 2.3.1.41). Catalysed by 3-oxoacyl-[acyl-carrier-protein] synthase I: fabB; 3-oxoacyl-[acyl-carrier-protein] synthase II: fabF.
7) 3-Ketopimeloyl-[acp] methyl ester => 3-Hydroxypimeloyl-[acp] methyl ester. 3-Ketopimeloyl-[acp] methyl ester + NADPH + H+ <=> 3-Hydroxypimeloyl-[acp] methyl ester + NADP+ (R10120, EC 1.1.1.100). Catalysed by 3-oxoacyl-[acyl-carrier protein] reductase: ACETK8_00575, fabG, ACETK8_08020, ACETK8_17680.
8) 3-Hydroxypimeloyl-[acp] methyl ester => Enoylpimeloyl-[acp] methyl ester. 3-Hydroxypimeloyl-[acp] methyl ester <=> Enoylpimeloyl-[acp] methyl ester + H2O (R10121, EC 4.2.1.59). Catalysed by 3-hydroxyacyl-[acyl-carrier-protein] dehydratase: fabZ.
9) Enoylpimeloyl-[acp] methyl ester => Pimeloyl-[acyl-carrier protein] methyl ester. Enoylpimeloyl-[acp] methyl ester + NADPH + H+ <=> Pimeloyl-[acyl-carrier protein] methyl ester + NADP+ (R10122, EC 1.3.1.10). Catalysed by enoyl-[acyl-carrier protein] reductase I: ACETK8_03400.
10) Pimeloyl-[acyl-carrier protein] methyl ester => Pimeloyl-[acyl-carrier protein]. Reaction R09725. No gene is listed for this step.

Further reactions
Biotin => Biotinyl-5'-AMP. ATP + Biotin <=> Diphosphate + Biotinyl-5'-AMP (R01074, EC 6.3.4.15). Catalysed by BirA family transcriptional regulator, biotin operon repressor / biotin---[acetyl-CoA-carboxylase] ligase: ACETK8_14020.
Biotinyl-5'-AMP => Holo-[carboxylase]. Biotinyl-5'-AMP + Apo-[carboxylase] <=> AMP + Holo-[carboxylase] (R05145, EC 6.3.4.15). Catalysed by BirA family transcriptional regulator, biotin operon repressor / biotin---[acetyl-CoA-carboxylase] ligase: ACETK8_14020.

This pathway is Biotin metabolism - Brevundimonas staleyi.
KEGG pathway bsta00780
Class: Metabolism > Metabolism of cofactors and vitamins

Biotin (vitamin H or vitamin B7) is the essential cofactor of biotin-dependent carboxylases, such as pyruvate carboxylase and acetyl-CoA carboxylase. Mammals cannot synthesize biotin, while in bacteria, fungi, and plants it is synthesized from pimelate thioester through different pathways. In E. coli and many organisms, pimelate thioester is derived from malonyl-ACP. The pathway starts with the methylation to malonyl-ACP methyl ester, followed by the fatty acid chain elongation cycle to form pimeloyl-ACP methyl ester, which is then demethylated to form pimeloyl-ACP. Pimeloyl-ACP is converted to biotin through the final four steps in the biotin bicyclic ring assembly, which are conserved among biotin-producing organisms. In B. subtilis, biotin is derived from pimeloyl-ACP formed by oxidative cleavage of long-chain acyl-ACPs. Some bacteria synthesize biotin from pimeloyl-CoA derived from pimelate. Biotin is covalently attached to biotin-dependent carboxylase by biotin protein ligase, also known as holocarboxylase synthase in mammals, to form an active holocarboxylase. After degradation of the biotinylated carboxylase into biocytin, it is further degraded by biotinidase to release free biotin, which is recycled in holocarboxylase synthesis. Biotin is catabolized by beta-oxidation of the valeric acid side chain or oxidation of sulfur in the heterocyclic ring.
